D-glucarate degradation in Actinomadura geliboluensis

Class: Carbohydrate acid metabolism. Proteins placed by automatic annotation (unreviewed entries).

Sub-pathway: 2,5-dioxopentanoate from D-glucarate
Step 2 of 2: 5-dehydro-4-deoxyglucarate dehydratase (EC 4.2.1.41). Genes: kdgD (ETD96_12230, A0A5S4H600)
  5-dehydro-4-deoxy-D-glucarate + H(+) = 2,5-dioxopentanoate + CO2 + H2O [RHEA:24608]
